Photosynthesis > photophosphorylation > photosystem II > assembly > assembly factor (TerC)
Glycine max, MapMan bin assignment (MapMan store resource 533)

Identifier: 1.1.1.3.15
Parent bin: Photosynthesis > photophosphorylation > photosystem II > assembly

Genes assigned to this bin (2):
- LOC100820402 (thylakoid membrane protein TERC, chloroplastic)
- LOC100804852 (thylakoid membrane protein TERC, chloroplastic)
